L-valine biosynthesis in Halomonas salipaludis

Class: Amino-acid biosynthesis. Proteins placed by automatic annotation (unreviewed entries).

Sub-pathway: L-valine from pyruvate
Step 1 of 4: acetolactate synthase (EC 2.2.1.6). Genes: CK498_22515 (A0A2A2EPA0), CK498_22510 (A0A2A2EPW6)
  2 pyruvate + H(+) = (2S)-2-acetolactate + CO2 [RHEA:25249]
Step 2 of 4: ketol-acid reductoisomerase (NADP(+)) (EC 1.1.1.86); ketol-acid reductoisomerase [NAD(P)(+)] (EC 1.1.1.383). Genes: ilvC (CK498_22500, A0A2A2EMG8)
  (2R)-2,3-dihydroxy-3-methylbutanoate + NADP(+) = (2S)-2-acetolactate + NADPH + H(+) [RHEA:22068]
  (2R,3R)-2,3-dihydroxy-3-methylpentanoate + NADP(+) = (S)-2-ethyl-2-hydroxy-3-oxobutanoate + NADPH + H(+) [RHEA:13493]
Step 3 of 4: dihydroxy-acid dehydratase (EC 4.2.1.9). Genes: ilvD (CK498_11885, A0A2A2EWE5), ilvD (CK498_06300, A0A2A2F193)
  (2R,3R)-2,3-dihydroxy-3-methylpentanoate = (S)-3-methyl-2-oxopentanoate + H2O [RHEA:27694]
  (2R)-2,3-dihydroxy-3-methylbutanoate = 3-methyl-2-oxobutanoate + H2O [RHEA:24809]
Step 4 of 4: branched-chain-amino-acid transaminase (EC 2.6.1.42). Genes: CK498_18380 (A0A2A2ERW5)
  L-valine + 2-oxoglutarate = 3-methyl-2-oxobutanoate + L-glutamate [RHEA:24813]
  L-isoleucine + 2-oxoglutarate = (S)-3-methyl-2-oxopentanoate + L-glutamate [RHEA:24801]
  L-leucine + 2-oxoglutarate = 4-methyl-2-oxopentanoate + L-glutamate [RHEA:18321]
